Tetrahydrofolate biosynthesis in Ramlibacter agri

Class: Cofactor biosynthesis. Proteins placed by automatic annotation (unreviewed entries).

Sub-pathway: 7,8-dihydrofolate from 2-amino-4-hydroxy-6-hydroxymethyl-7,8-dihydropteridine diphosphate and 4-aminobenzoate
Step 1 of 2: dihydropteroate synthase (EC 2.5.1.15). Genes: folP (HHL11_17085, A0A848H7Y1)
  (7,8-dihydropterin-6-yl)methyl diphosphate + 4-aminobenzoate = 7,8-dihydropteroate + diphosphate [RHEA:19949]
Step 2 of 2: tetrahydrofolate synthase (EC 6.3.2.17); dihydrofolate synthase (EC 6.3.2.12). Genes: folC (HHL11_13405, A0A848H193)
  (6S)-5,6,7,8-tetrahydrofolyl-(gamma-L-Glu)(n) + L-glutamate + ATP = (6S)-5,6,7,8-tetrahydrofolyl-(gamma-L-Glu)(n+1) + ADP + phosphate + H(+) [RHEA:10580]
  7,8-dihydropteroate + L-glutamate + ATP = 7,8-dihydrofolate + ADP + phosphate + H(+) [RHEA:23584]
  (6R)-5,10-methylenetetrahydrofolyl-(gamma-L-Glu)(n) + L-glutamate + ATP = (6R)-5,10-methylenetetrahydrofolyl-(gamma-L-Glu)(n+1) + ADP + phosphate + H(+) [RHEA:51912]
  10-formyltetrahydrofolyl-(gamma-L-Glu)(n) + L-glutamate + ATP = 10-formyltetrahydrofolyl-(gamma-L-Glu)(n+1) + ADP + phosphate + H(+) [RHEA:51904]

Sub-pathway: 5,6,7,8-tetrahydrofolate from 7,8-dihydrofolate
Step 1 of 1: dihydrofolate reductase (EC 1.5.1.3). Genes: HHL11_22410 (A0A848H6C8)
  (6S)-5,6,7,8-tetrahydrofolate + NADP(+) = 7,8-dihydrofolate + NADPH + H(+) [RHEA:15009]

Not placed at a step:
Other members. Genes: folK (HHL11_14395, A0A848H296)
